# Fructose and mannose metabolism - Pedobacter steynii
KEGG pathway psty00051
Organism: Pedobacter steynii (Prokaryotes > Bacteria > Bacteroidota > Pedobacter)
Derived from the reference map by orthology, which does not show that the pathway is active here.
Class: Metabolism > Carbohydrate metabolism

[GDP-Man biosynthesis, Fru-6P => GDP-Man (module M01000, complete in this genome)]
Step 1: D-Fructose 6-phosphate <=> D-Mannose 6-phosphate. D-Mannose 6-phosphate <=> D-Fructose 6-phosphate (R00772, EC 5.3.1.8). Catalysed by mannose-6-phosphate isomerase: BFS30_08865.
Step 2: D-Mannose 6-phosphate <=> D-Mannose 1-phosphate (R01818, EC 5.4.2.8). Catalysed by phosphomannomutase: BFS30_02455.
Step 3: D-Mannose 1-phosphate => GDP-mannose. GTP + D-Mannose 1-phosphate <=> Diphosphate + GDP-mannose (R00885, EC 2.7.7.13). Catalysed by mannose-1-phosphate guanylyltransferase: BFS30_09820, BFS30_25905.

[GDP-L-Fuc biosynthesis, GDP-Man => GDP-L-Fuc (module M01016, complete in this genome)]
Step 1: GDP-mannose => GDP-4-dehydro-6-deoxy-D-mannose. GDP-mannose <=> GDP-4-dehydro-6-deoxy-D-mannose + H2O (R00888, EC 4.2.1.47). Catalysed by GDPmannose 4,6-dehydratase: BFS30_06820.
Step 2: GDP-4-dehydro-6-deoxy-D-mannose => GDP-L-fucose. GDP-L-fucose + NADP+ <=> GDP-4-dehydro-6-deoxy-D-mannose + NADPH + H+ (R05692, EC 1.1.1.271). Catalysed by GDP-L-fucose synthase: BFS30_05685.

[Further reactions]
- D-Fructose => D-Fructose 6-phosphate. ATP + D-Fructose <=> ADP + D-Fructose 6-phosphate (R00760, EC 2.7.1.4). Catalysed by fructokinase: BFS30_09390.
- D-Fructose 6-phosphate => D-Fructose 1,6-bisphosphate. ATP + D-Fructose 6-phosphate <=> ADP + D-Fructose 1,6-bisphosphate (R00756, EC 2.7.1.11). Catalysed by 6-phosphofructokinase 1: BFS30_05115, BFS30_10290.
- D-Fructose 1,6-bisphosphate => D-Fructose 6-phosphate. D-Fructose 1,6-bisphosphate + H2O <=> D-Fructose 6-phosphate + Orthophosphate (R00762, EC 3.1.3.11). Catalysed by fructose-1,6-bisphosphatase I: BFS30_16725.
- D-Fructose 1,6-bisphosphate <=> D-Glyceraldehyde 3-phosphate. D-Fructose 1,6-bisphosphate <=> Glycerone phosphate + D-Glyceraldehyde 3-phosphate (R01068, EC 4.1.2.13). Catalysed by fructose-bisphosphate aldolase, class II: BFS30_02410.
- D-Glyceraldehyde 3-phosphate <=> Glycerone phosphate (R01015, EC 5.3.1.1). Catalysed by triosephosphate isomerase (TIM): BFS30_00925.
- D-Fructose 1-phosphate <=> Glycerone phosphate + D-Glyceraldehyde (R02568, EC 4.1.2.13). Catalysed by fructose-bisphosphate aldolase, class II: BFS30_02410.
- (Alginate)n <=> Oligouronide with 4-deoxy-alpha-L-erythro-hex-4-enopyranuronosyl group (R03706, EC 4.2.2.3). Catalysed by poly(beta-D-mannuronate) lyase: BFS30_18155, BFS30_00355.
- Fructan => D-Fructose. Fructan(n+1) + H2O <=> D-Fructose + Fructan(n) (R00879, EC 3.2.1.80). Catalysed by fructan beta-fructosidase: BFS30_09410.
- L-Rhamnose <=> L-Rhamnulose (R02437, EC 5.3.1.14). Catalysed by L-rhamnose isomerase / sugar isomerase: BFS30_22020.
- D-Sorbitol <=> D-Fructose. D-Sorbitol + NAD+ <=> D-Fructose + NADH + H+ (R00875, EC 1.1.1.14). Catalysed by L-iditol 2-dehydrogenase: BFS30_17830.
- alpha-D-Glucose <=> D-Fructose (R00878, EC 5.3.1.5). Catalysed by xylose isomerase: BFS30_20955.
- D-Allose 6-phosphate <=> D-Allulose 6-phosphate (R09030, EC 5.3.1.6). Catalysed by ribose 5-phosphate isomerase B: BFS30_07190, BFS30_19400.
- L-Fucose => L-Fucono-1,5-lactone. L-Fucose + NAD+ <=> L-Fucono-1,5-lactone + NADH + H+ (R08926, EC 1.1.1.122). Catalysed by D-threo-aldose 1-dehydrogenase: BFS30_15100.
- L-Fucono-1,5-lactone => L-Fuconate. L-Fucono-1,5-lactone + H2O <=> L-Fuconate (R10689, EC 3.1.1.120). Catalysed by L-fucono-1,5-lactonase: BFS30_06750.
- L-Fuconate => 2-Dehydro-3-deoxy-L-fuconate. L-Fuconate <=> 2-Dehydro-3-deoxy-L-fuconate + H2O (R03688, EC 4.2.1.68). Catalysed by L-fuconate dehydratase: BFS30_15295.
- beta-L-Fucopyranose => L-Fucono-1,5-lactone. beta-L-Fucopyranose + NADP+ <=> L-Fucono-1,5-lactone + NADPH + H+ (R13105, EC 1.1.1.435). Catalysed by L-fucose dehydrogenase: BFS30_06755.

[Modules complete in this genome]
- GDP-L-Fuc biosynthesis, GDP-Man => GDP-L-Fuc (M01016)
- GDP-Man biosynthesis, Fru-6P => GDP-Man (M01000)
